L-valine biosynthesis in Hymenobacter wooponensis

Class: Amino-acid biosynthesis. Proteins placed by automatic annotation (unreviewed entries).

Sub-pathway: L-valine from pyruvate
Step 1 of 4: acetolactate synthase (EC 2.2.1.6). Genes: ilvB (EU557_16670, A0A4Z0MJU5), ilvN (EU557_16675, A0A4Z0MKZ1)
  2 pyruvate + H(+) = (2S)-2-acetolactate + CO2 [RHEA:25249]
Step 3 of 4: dihydroxy-acid dehydratase (EC 4.2.1.9). Genes: ilvD (EU557_16665, A0A4Z0MJA4)
  (2R,3R)-2,3-dihydroxy-3-methylpentanoate = (S)-3-methyl-2-oxopentanoate + H2O [RHEA:27694]
  (2R)-2,3-dihydroxy-3-methylbutanoate = 3-methyl-2-oxobutanoate + H2O [RHEA:24809]
Step 4 of 4: branched-chain-amino-acid transaminase (EC 2.6.1.42). Genes: EU557_18355 (A0A4Z0MIC6)
  L-isoleucine + 2-oxoglutarate = (S)-3-methyl-2-oxopentanoate + L-glutamate [RHEA:24801]
  L-leucine + 2-oxoglutarate = 4-methyl-2-oxopentanoate + L-glutamate [RHEA:18321]
  L-valine + 2-oxoglutarate = 3-methyl-2-oxobutanoate + L-glutamate [RHEA:24813]
Step 4 of 4: branched-chain-amino-acid transaminase (EC 2.6.1.42). Genes: ilvE (EU557_16660, A0A4Z0MJ23)
  L-isoleucine + 2-oxoglutarate = (S)-3-methyl-2-oxopentanoate + L-glutamate [RHEA:24801]
  L-valine + 2-oxoglutarate = 3-methyl-2-oxobutanoate + L-glutamate [RHEA:24813]
  L-leucine + 2-oxoglutarate = 4-methyl-2-oxopentanoate + L-glutamate [RHEA:18321]

Not placed at a step:
Other members. Genes: ilvC (EU557_16680, A0A4Z0MK17)
